Pathway: Lipoic acid metabolism - Halorhabdus sp. BNX81
KEGG pathway habn00785
Organism: Halorhabdus sp. BNX81 (Prokaryotes > Archaea > Methanobacteriota > Halorhabdus)
The steps and any description are KEGG's general ones. This genome's genes are matched to them by orthology.
Class: Metabolism > Metabolism of cofactors and vitamins

## Reactions
- Enzyme N6-(dihydrolipoyl)lysine <=> Enzyme N6-(lipoyl)lysine. Enzyme N6-(dihydrolipoyl)lysine + NAD+ <=> Enzyme N6-(lipoyl)lysine + NADH + H+ (R07618, EC 1.8.1.4). Catalysed by dihydrolipoyl dehydrogenase: lpd2 (HBNXHr_2683).
- Dihydrolipoylprotein <=> Lipoylprotein. Dihydrolipoylprotein + NAD+ <=> Lipoylprotein + NADH + H+ (R03815, EC 1.8.1.4). Catalysed by dihydrolipoyl dehydrogenase: lpd2.
- (R)-Lipoate => Lipoyl-AMP. ATP + (R)-Lipoate <=> Diphosphate + Lipoyl-AMP (R07770, EC 6.3.1.20). Catalysed by lipoate---protein ligase: lplA2 (HBNXHr_2685).
- Octanoic acid => [Lipoyl-carrier protein E2]-N6-octanoyl-L-lysine. ATP + Octanoic acid + Lipoyl-carrier protein E2 <=> [Lipoyl-carrier protein E2]-N6-octanoyl-L-lysine + AMP + Diphosphate (R12429, EC 6.3.1.20). Catalysed by lipoate---protein ligase: lplA2.
- (R)-Lipoate => Lipoylprotein. ATP + (R)-Lipoate + Glycine cleavage system H <=> Lipoylprotein + AMP + Diphosphate (R12433, EC 6.3.1.20). Catalysed by lipoate---protein ligase: lplA2.
- Dihydrolipoate => Dihydrolipoyl-AMP. ATP + Dihydrolipoate <=> Dihydrolipoyl-AMP + Diphosphate (R12434). Catalysed by lipoate---protein ligase: lplA2.
- (R)-Lipoate => Enzyme N6-(lipoyl)lysine. ATP + (R)-Lipoate + Lipoyl-carrier protein E2 <=> Enzyme N6-(lipoyl)lysine + AMP + Diphosphate (R12449, EC 6.3.1.20). Catalysed by lipoate---protein ligase: lplA2.

## Modules complete in this genome
- Pyruvate oxidation, pyruvate => acetyl-CoA (M00307)
